# Protein translocation > peroxisome > importomer translocation system > receptor polyubiquitination system > component Pex2

Organism: Durio zibethinus
Source: MapMan bin assignment (PLAZA 5.0)

Genes assigned to this bin (2):
- Duzib192G0943
- Duzib235G0543

Identifier: 23.4.1.4.1
Parent bin: Protein translocation > peroxisome > importomer translocation system > receptor polyubiquitination system
